Organism: Zoysia japonica ssp. nagirizaki
Source: MapMan bin assignment (PLAZA 5.0)

Genes assigned to this bin (2):
- Zjn_sc00009.1.g02570.1.sm.mkhc
- Zjn_sc00034.1.g03000.1.am.mkhc

MapMan bin: RNA biosynthesis > RNA polymerase II-dependent transcription > transcription co-activation > SAGA complex > DUB histone deubiquitinating module > component SUS1/ENY2
Identifier: 15.3.4.3.2.3
Parent bin: RNA biosynthesis > RNA polymerase II-dependent transcription > transcription co-activation > SAGA complex > DUB histone deubiquitinating module
